One subsystem of Path2Models BMID000000142265, a genome-scale metabolic model of Clostridium cf. saccharolyticum K10: 1 reaction and 2 genes.
The model assigns no subsystems; reactions are grouped by the KEGG pathway of their KEGG reaction, so a group may be only a fragment of its pathway. Arrows are two-way because the pipeline did not curate directions.

1. Acetyl-CoA:carbon-dioxide ligase (ADP-forming), EC 6.4.1.2
   H(+) + malonyl-CoA(5-) + ADP + phosphate ⇌ acetyl-CoA(4-) + ATP + bicarbonate  (intracellular)
   Genes: CLS_01820 or CLS_01850

Subsystem: Tetracycline biosynthesis